# Protein homeostasis > ubiquitin-proteasome system > 26S proteasome > regulation > assembly quality control factor (ECM29)

Organism: Spirodela polyrhiza
Source: MapMan bin assignment (MapMan store resource 545)

Genes assigned to this bin (1):
- spipo22g0019000

Identifier: 19.2.5.3.2
Parent bin: Protein homeostasis > ubiquitin-proteasome system > 26S proteasome > regulation
